Non-phosphorylated Entner-Doudoroff pathway in Halodesulfurarchaeum formicicum HTSR1

Genome GCF_001767315.1 (Euryarchaeota); 3 of 11 orthologous groups present.

- Gdh, Glucose 1-dehydrogenase (COG1063; EC 1.1.1.47): HTSR_RS04085 (WP_070364747.1, 340 aa), HTSR_RS05385 (WP_232502970.1, 345 aa), HTSR_RS08790 (WP_070365614.1, 348 aa)
- Gad, Gluconate dehydratase (COG4948; EC 4.2.1.39): HTSR_RS06330 (WP_070365159.1, 350 aa)
- GckA, Glycerate 2-kinase (COG2379; EC 2.7.1.165): HTSR_RS06865 (WP_070365261.1, 453 aa)
Not found in this genome: Gld (COG2303), Gnl (COG3386), GntK (COG3265), GntF (COG1070), CutA (COG1529), CutB (COG1319), CutC (COG2080), GarK (COG1929)
